Pathway: Cytoskeleton in muscle cells - Neofusicoccum parvum
KEGG pathway npa04820
Organism: Neofusicoccum parvum (Eukaryotes > Fungi > Ascomycetes > Dothideomycetes)
Derived from the reference map by orthology, which does not show that the pathway is active here.
Class: Cellular Processes > Cell motility

Genes:
  UCRNP2_6234: putative h k atpase alpha protein [K01539; EC 7.2.2.13]
  UCRNP2_3755: putative myosin type ii heavy protein [K10352]
  UCRNP2_3670: putative f-actin capping protein beta subunit protein [K10365]
  UCRNP2_2420: putative enolase protein [K01689; EC 4.2.1.11]
  UCRNP2_1031: putative amp deaminase protein [K01490; EC 3.5.4.6]
